Lipoprotein biosynthesis (diacylglyceryl transfer) in Alishewanella aestuarii B11

Class: Protein modification. Proteins placed by automatic annotation (unreviewed entries).

Member: phosphatidylglycerol--prolipoprotein diacylglyceryl transferase (EC 2.5.1.145). Genes: lgt (AEST_29120, J1PZB8)
  L-cysteinyl-[prolipoprotein] + a 1,2-diacyl-sn-glycero-3-phospho-(1'-sn-glycerol) = an S-1,2-diacyl-sn-glyceryl-L-cysteinyl-[prolipoprotein] + sn-glycerol 1-phosphate + H(+) [RHEA:56712]
